A KEGG organism pathway
Organism: Yoonia vestfoldensis (Prokaryotes > Bacteria > Alphaproteobacteria > Yoonia)
The steps and any description are KEGG's general ones. This genome's genes are matched to them by orthology.

[Genes]
  LOKVESSMR4R_03461: flagellar hook-basal body protein FliE [K02408]
  fliF (LOKVESSMR4R_03460): flagellar M-ring protein [K02409]
  fliG (LOKVESSMR4R_01740): flagellar motor switch protein FliG [K02410]
  fliG (LOKVESSMR4R_03459): flagellar motor switch protein FliG [K02410]
  LOKVESSMR4R_03458: flagellar assembly protein H [K02411]
  fliI (LOKVESSMR4R_03457): flagellum-specific ATP synthase [K02412; EC 7.4.2.8]
  LOKVESSMR4R_03455: flagellar hook-length control protein FliK [K02414]
  fliL (LOKVESSMR4R_03454): flagellar basal body-associated protein FliL [K02415]
  LOKVESSMR4R_02022: flagellar motor switch protein FliM [K02416]
  fliM (LOKVESSMR4R_03453): flagellar motor switch protein FliM [K02416]
  fliN (LOKVESSMR4R_03452): flagellar motor switch protein FliN [K02417]
  fliP (LOKVESSMR4R_03450): flagellar biosynthetic protein FliP [K02419]
  fliQ (LOKVESSMR4R_03449): flagellar biosynthesis protein FliQ [K02420]
  LOKVESSMR4R_03448: flagellar biosynthesis protein FliR [K02421]
  flhA (LOKVESSMR4R_03432): flagellar biosynthesis protein FlhA [K02400]
  flhB (LOKVESSMR4R_03447): flagellar biosynthetic protein FlhB [K02401]
  flgA (LOKVESSMR4R_03428): flagellar basal body P-ring biosynthesis protein FlgA [K02386]
  flgB (LOKVESSMR4R_03480): flagellar basal body rod protein FlgB [K02387]
  flgC (LOKVESSMR4R_03479): flagellar basal-body rod protein FlgC [K02388]
  flgD (LOKVESSMR4R_03323): basal-body rod modification protein FlgD [K02389]
  flgD (LOKVESSMR4R_03478): basal-body rod modification protein FlgD [K02389]
  flgG (LOKVESSMR4R_03469): flagellar basal-body rod protein FlgG [K02390]
  flgE (LOKVESSMR4R_03477): flagellar hook protein FlgE [K02390]
  flgF (LOKVESSMR4R_03476): flagellar basal-body rod protein FlgF [K02391]
  flgG (LOKVESSMR4R_03475): flagellar basal-body rod protein FlgG [K02392]
  flgH (LOKVESSMR4R_03474): flagellar basal body L-ring protein [K02393]
  flgI (LOKVESSMR4R_03473): flagellar biosynthesis protein FlgA [K02394]
  LOKVESSMR4R_03325: flagellar rod assembly protein/muramidase FlgJ [K02395]
  flgJ (LOKVESSMR4R_03472): peptidoglycan hydrolase FlgJ [K02395]
  flgK (LOKVESSMR4R_03471): flagellar hook-associated protein 1 [K02396]
  flgL (LOKVESSMR4R_03470): flagellar hook-associated protein 3 [K02397]
  LOKVESSMR4R_03431: LPP20 lipoprotein [K09860]
  fliC (LOKVESSMR4R_03410): flagellin [K02406]
  fliC (LOKVESSMR4R_03423): A-type flagellin [K02406]
  fliD (LOKVESSMR4R_03483): flagellar hook-associated protein 2 [K02407]
  fliS (LOKVESSMR4R_00038): flagellar protein FliS [K02422]
  fliS (LOKVESSMR4R_03434): flagellar protein FliS [K02422]
  pomA (LOKVESSMR4R_03439): chemotaxis protein PomA [K02556]
  oprF (LOKVESSMR4R_03440): outer membrane porin F [K02557]
  LOKVESSMR4R_03427: anti-sigma-28 factor, FlgM [K02398]
  rpoD (LOKVESSMR4R_02075): RNA polymerase sigma factor RpoD [K03086]
  rpoN1 (LOKVESSMR4R_03443): RNA polymerase sigma-54 factor 1 [K03092]
  nifA (LOKVESSMR4R_03462): nif-specific regulatory protein [K10943]
  fliA (LOKVESSMR4R_03466): RNA polymerase sigma factor FliA [K02405]

This pathway is Flagellar assembly - Yoonia vestfoldensis.
KEGG pathway lvs02040
Class: Cellular Processes > Cell motility
